Organism: Oryza alta
Source: MapMan bin assignment (PLAZA 5.0)

Genes assigned to this bin (2):
- GWHGAZTO072027
- GWHGAZTO020386

MapMan bin: Cell cycle organisation > organellar DNA replication > genome stability maintenance > DNA translocase (RecG)
Identifier: 13.5.8.2
Parent bin: Cell cycle organisation > organellar DNA replication > genome stability maintenance
